A KEGG organism pathway
Organism: Aquipseudomonas alcaligenes (Prokaryotes > Bacteria > other Gammaproteobacteria > Aquipseudomonas)
The steps and any description are KEGG's general ones. This genome's genes are matched to them by orthology.
Only part of this genome's gene assignments is listed here.

Reactions
Homogentisate => 4-Maleylacetoacetate. Homogentisate + Oxygen <=> 4-Maleylacetoacetate (R02519, EC 1.13.11.5). Catalysed by homogentisate 1,2-dioxygenase: A0T30_14900.
4-Maleylacetoacetate <=> 4-Fumarylacetoacetate (R03181, EC 5.2.1.2). Catalysed by maleylacetoacetate isomerase: A0T30_14890.
4-Fumarylacetoacetate => Fumarate + Acetoacetate. Acetoacetate + Fumarate <=> 4-Fumarylacetoacetate + H2O (R01364, EC 3.7.1.2). Catalysed by fumarylacetoacetate (FAA) hydrolase: A0T30_14895.
Acrylamide => Acrylic acid. Acrylic acid + Ammonia <=> Acrylamide + H2O (R05551, EC 3.5.1.4). Catalysed by amidase: A0T30_02845, amiE (A0T30_18535).
2-Phenylacetamide => Phenylacetic acid. 2-Phenylacetamide + H2O <=> Phenylacetic acid + Ammonia (R02540, EC 3.5.1.4). Catalysed by amidase: A0T30_02845, amiE.

This pathway is Styrene degradation - Aquipseudomonas alcaligenes.
KEGG pathway palc00643
Class: Metabolism > Xenobiotics biodegradation and metabolism
